# Lipopolysaccharide biosynthesis - Endozoicomonas sp. SCSIO W0465
KEGG pathway enw00540
Organism: Endozoicomonas sp. SCSIO W0465 (Prokaryotes > Bacteria > other Gammaproteobacteria > Endozoicomonas)
The steps and any description are KEGG's general ones. This genome's genes are matched to them by orthology.
Class: Metabolism > Glycan biosynthesis and metabolism

## KDO2-lipid A biosynthesis, Raetz pathway, LpxL-LpxM type (module M00060, partly present)
Step 1: UDP-N-acetyl-alpha-D-glucosamine => UDP-3-O-(3-hydroxytetradecanoyl)-N-acetylglucosamine. (3R)-3-Hydroxytetradecanoyl-[acyl-carrier protein] + UDP-N-acetyl-alpha-D-glucosamine <=> Acyl-carrier protein + UDP-3-O-(3-hydroxytetradecanoyl)-N-acetylglucosamine (R04567, EC 2.3.1.129). Catalysed by UDP-N-acetylglucosamine acyltransferase: lpxA (MJO57_17795).
Step 2: UDP-3-O-(3-hydroxytetradecanoyl)-N-acetylglucosamine => UDP-3-O-(3-hydroxytetradecanoyl)-D-glucosamine. UDP-3-O-(3-hydroxytetradecanoyl)-N-acetylglucosamine + H2O <=> UDP-3-O-(3-hydroxytetradecanoyl)-D-glucosamine + Acetate (R04587, EC 3.5.1.108). Catalysed by UDP-3-O-[3-hydroxymyristoyl] N-acetylglucosamine deacetylase: lpxC (MJO57_22480).
Step 3: UDP-3-O-(3-hydroxytetradecanoyl)-D-glucosamine => UDP-2,3-bis(3-hydroxytetradecanoyl)glucosamine. UDP-3-O-(3-hydroxytetradecanoyl)-D-glucosamine + (3R)-3-Hydroxytetradecanoyl-[acyl-carrier protein] <=> UDP-2,3-bis(3-hydroxytetradecanoyl)glucosamine + Acyl-carrier protein (R04550, EC 2.3.1.191). Catalysed by UDP-3-O-[3-hydroxymyristoyl] glucosamine N-acyltransferase: lpxD (MJO57_17805).
Step 4: UDP-2,3-bis(3-hydroxytetradecanoyl)glucosamine => Lipid X. UDP-2,3-bis(3-hydroxytetradecanoyl)glucosamine + H2O <=> UMP + Lipid X (R04549, EC 3.6.1.54). Catalysed by UDP-2,3-diacylglucosamine hydrolase: MJO57_17410.
Step 5: UDP-2,3-bis(3-hydroxytetradecanoyl)glucosamine + Lipid X => Lipid A disaccharide. UDP-2,3-bis(3-hydroxytetradecanoyl)glucosamine + Lipid X <=> UDP + Lipid A disaccharide (R04606, EC 2.4.1.182). Catalysed by lipid-A-disaccharide synthase: lpxB (MJO57_17790).
Step 6: Lipid A disaccharide => 2,3,2'3'-Tetrakis(3-hydroxytetradecanoyl)-D-glucosaminyl-1,6-beta-D-glucosamine 1,4'-bisphosphate. ATP + Lipid A disaccharide <=> ADP + 2,3,2'3'-Tetrakis(3-hydroxytetradecanoyl)-D-glucosaminyl-1,6-beta-D-glucosamine 1,4'-bisphosphate (R04657, EC 2.7.1.130). Catalysed by tetraacyldisaccharide 4'-kinase: lpxK (MJO57_19925).
Step 7: 2,3,2'3'-Tetrakis(3-hydroxytetradecanoyl)-D-glucosaminyl-1,6-beta-D-glucosamine 1,4'-bisphosphate => 3-Deoxy-D-manno-octulosonyl-lipid IV(A). 2,3,2'3'-Tetrakis(3-hydroxytetradecanoyl)-D-glucosaminyl-1,6-beta-D-glucosamine 1,4'-bisphosphate + CMP-3-deoxy-D-manno-octulosonate <=> 3-Deoxy-D-manno-octulosonyl-lipid IV(A) + CMP (R04658, EC 2.4.99.12). Catalysed by 3-deoxy-D-manno-octulosonic-acid transferase: waaA (MJO57_23900).
Step 8: 3-Deoxy-D-manno-octulosonyl-lipid IV(A) => KDO2-lipid IVA. 3-Deoxy-D-manno-octulosonyl-lipid IV(A) + CMP-3-deoxy-D-manno-octulosonate <=> KDO2-lipid IVA + CMP (R05074, EC 2.4.99.13). Catalysed by 3-deoxy-D-manno-octulosonic-acid transferase: waaA.
Step 9: KDO2-lipid IVA => Lauroyl-KDO2-lipid IV(A). Dodecanoyl-[acyl-carrier protein] + KDO2-lipid IVA <=> Lauroyl-KDO2-lipid IV(A) + Acyl-carrier protein (R05146, EC 2.3.1.241). Catalysed by Kdo2-lipid IVA lauroyltransferase/acyltransferase: lpxL (MJO57_12030), MJO57_31680.
Step 10: Lauroyl-KDO2-lipid IV(A) => KDO2-lipid A. Reaction R05075. No gene is listed for this step.

## Further reactions
  Lipid IVB => Deacyl-lipid IVB. Lipid IVB + H2O <=> Deacyl-lipid IVB + (R)-3-Hydroxymyristic acid (R12198, EC 3.1.1.-). Catalysed by lipid A 3-O-deacylase: MJO57_23515, MJO57_30610.
  2,3,2'3'-Tetrakis(3-hydroxytetradecanoyl)-D-glucosaminyl-1,6-beta-D-glucosamine 1,4'-bisphosphate => Deacyl-lipid IVA. 2,3,2'3'-Tetrakis(3-hydroxytetradecanoyl)-D-glucosaminyl-1,6-beta-D-glucosamine 1,4'-bisphosphate + H2O <=> Deacyl-lipid IVA + (R)-3-Hydroxymyristic acid (R12199, EC 3.1.1.-). Catalysed by lipid A 3-O-deacylase: MJO57_23515, MJO57_30610.
  Octadecanoyl-[acyl-carrier protein] + H. pylori KDO2-lipid IVA <=> Stearoyl-KDO2-lipid IVA + Acyl-carrier protein (R12193, EC 2.3.1.-). Catalysed by Kdo2-lipid IVA lauroyltransferase/acyltransferase: lpxL, MJO57_31680.
  3-Deoxy-D-manno-octulosonyl-lipid IV(A) + CMP-3-deoxy-D-manno-octulosonate <=> Di[3-deoxy-D-manno-octulosonyl]-lipid IV(A) + CMP (R06285, EC 2.4.99.13). Catalysed by 3-deoxy-D-manno-octulosonic-acid transferase: waaA.

## Other genes on the map
  waaC (MJO57_31720): lipopolysaccharide heptosyltransferase I [K02841; EC 2.4.99.23]
  waaF (MJO57_31715): lipopolysaccharide heptosyltransferase II [K02843; EC 2.4.99.24]
  rfaQ (MJO57_04505): putative lipopolysaccharide heptosyltransferase III [K02849; EC 2.4.99.25]
  MJO57_04540: glycosyltransferase family 4 protein [K02844; EC 2.4.1.-]
